# Ralstonia syzygii R24

Carbohydrate-active enzymes of this genome, by CAZy family (locus or protein name [GenBank protein]).
Taxonomy ID: 907261
Lineage: cellular organisms; Bacteria; Pseudomonadati; Pseudomonadota; Betaproteobacteria; Burkholderiales; Burkholderiaceae; Ralstonia; Ralstonia solanacearum species complex; Ralstonia syzygii
Glycoside Hydrolases (GH) in 32 proteins; GlycosylTransferases (GT) in 33 proteins; Polysaccharide Lyases (PL) in 1 proteins; Carbohydrate Esterases (CE) in 6 proteins; Carbohydrate-Binding Modules (CBM) in 6 proteins

GH3
  RALSY_40208 (NagZ) [CCA86008.1]
  RALSY_30926 [CCA89157.1]
GH5
  RALSY_mp30777 (EgL) [CCA87440.1]
GH18
  RALSY_mp10068 [CCA87553.1]
GH23
  RALSY_30117 [CCA88381.1]
  RALSY_mp10627 [CCA88087.1]
  RALSY_40074 [CCA85880.1]
  RALSY_11115 [CCA85119.1]
  RALSY_30859 [CCA89093.1]
GH23+CBM50
  RALSY_40449 (MltD) [CCA86233.1]
GH24
  RALSY_20170 [CCA85564.1]
GH28
  RALSY_mp10493 (PehC) [CCA87961.1]
  RALSY_mp10543 (PglA) [CCA88009.1]
  RALSY_20112 (PehB) [CCA85513.1]
  RALSY_mp10544 (Pgla1) [CCA88010.1]
GH32
  RALSY_mp10798 (ScrB) [CCA88252.1]
GH37
  RALSY_mp10070 (TreA) [CCA87555.1]
GH73
  RALSY_mp10141 (FlgJ) [CCA87623.1]
GH88
  RALSY_40861 [CCA86630.1]
GH102
  RALSY_11211 (MltA) [CCA85203.1]
GH103
  RALSY_40025 (MltB) [CCA85832.1]
  RALSY_mp30163 (MltB) [CCA86851.1]
GH104
  RALSY_40337 [CCA86131.1]
GH166+CE21
  RALSY_10599 [CCA84624.1]
  RALSY_20092 [CCA85495.1]
GH186
  RALSY_20013 (OpgD) [CCA85418.1]
  RALSY_mp10059 (OpgD) [CCA87544.1]
  RALSY_11241 (OpgG) [CCA85233.1]
GHnc
  RALSY_mp10501 [CCA87969.1]
  RALSY_11230 [CCA85222.1]
  RALSY_40762 [CCA86536.1]
GT1
  RALSY_40496 [CCA86279.1]
GT2
  RALSY_mp10085 (PgaC) [CCA87570.1]
  RALSY_30558 [CCA88803.1]
  RALSY_10120 (ArnC) [CCA84160.1]
  RALSY_10533 (LgtF) [CCA84558.1]
  RALSY_30788 (GtrB) [CCA89023.1]
  RALSY_11242 (OpgH) [CCA85234.1]
  RALSY_10534 [CCA84559.1]
  RALSY_mp10161 [CCA87642.1]
  RALSY_30830 [CCA89065.1]
  RALSY_10532 (fragment) [CCA84557.1]
  RALSY_30829 [CCA89064.1]
GT4
  RALSY_10594 [CCA84619.1]
  RALSY_mp10696 [CCA88155.1]
  RALSY_10429 [CCA84457.1]
  RALSY_mp10692 [CCA88151.1]
GT9
  RALSY_30834 (RfaC) [CCA89069.1]
  RALSY_30714 (RfaF) [CCA88951.1]
  RALSY_mp10324 (RfaC) [CCA87802.1]
GT19
  RALSY_10023 (LpxB) [CCA84067.1]
GT28
  RALSY_11172 (MurG) [CCA85170.1]
GT30
  RALSY_30835 (KdtA) [CCA89070.1]
GT32
  RALSY_mp10162 [CCA87643.1]
GT41
  RALSY_mp10076 [CCA87561.1]
GT51
  RALSY_11053 (MtgA) [CCA85059.1]
  RALSY_11355 (MrcA) [CCA85343.1]
GT83
  RALSY_mp30102 [CCA86791.1]
  RALSY_10117 (ArnT) [CCA84157.1]
GT104
  RALSY_40210 [CCA86010.1]
GT119
  RALSY_11173 (FtsW) [CCA85171.1]
  RALSY_30086 (MrdB) [CCA88352.1]
GT121
  RALSY_10535 [CCA84560.1]
GT130
  RALSY_10142 [CCA84181.1]
PL3
  RALSY_11051 (PopW) [CCA85058.1]
CE4
  RALSY_10459 [CCA84487.1]
CE4+GH153
  RALSY_mp10084 [CCA87569.1]
CE8
  RALSY_mp30771 (PmE) [CCA87435.1]
CE11
  RALSY_11164 (LpxC) [CCA85163.1]
CBM32
  RALSY_mp10072 [CCA87557.1]
CBM50
  RALSY_10475 [CCA84502.1]
  RALSY_30094 [CCA88358.1]
  RALSY_10283 [CCA84317.1]
CBM63
  RALSY_30977 [CCA89204.1]